4-hydroxy-2(1H)-quinolone biosynthesis in Hypericibacter adhaerens
Subsystem of Hypericibacter-adhaerens (paromita98/RECONSTRUCTION-OF-GENOME-SCALE-METABOLIC-MODEL), a genome-scale metabolic model of Hypericibacter adhaerens. It holds 4 reactions and 2 genes.

1. chorismate pyruvate-lyase (amino-accepting; anthranilate-forming), EC 4.1.3.27
   NH3 + Chorismate => H2O + H+ + Pyruvate + Anthranilate  (cytosol)
   Genes: NZ_CP042582_1_2546308_2547699 and NZ_CP042582_1_2550229_2550795

2. Anthranilate:CoA ligase (AMP-forming), EC 6.2.1.32
   ATP + CoA + Anthranilate => PPi + AMP + Anthranilyl-CoA  (cytosol)

3. Chorismate pyruvate-lyase (amino-accepting), EC 4.1.3.27
   L-Glutamine + Chorismate => H+ + Pyruvate + L-Glutamate + Anthranilate  (cytosol)
   Genes: NZ_CP042582_1_2546308_2547699 and NZ_CP042582_1_2550229_2550795

4. N-Methylanthranilate:CoA ligase (AMP-forming), EC 6.2.1.32
   ATP + CoA + N-Methylanthranilate => PPi + AMP + N-Methylanthraniloyl-CoA  (cytosol)

Genes: NZ_CP042582_1_2546308_2547699, NZ_CP042582_1_2550229_2550795